Secologanin and strictosidine biosynthesis

Organism: Oryza punctata
Source: Plant Reactome R-OPU-1119438; GO: terpenoid biosynthetic process (GO:0016114)

Inferred computationally, by protein orthology, from the curated rice pathway; names of forms and residue numbers follow that pathway's proteins.

Parent pathway: Secondary metabolism

Steps in order:

1. Aromatic-L-amino-acid decarboxylase
L-Trp => CO2 + tryptamine
Compartment: cytosol
Catalyst: Tryptophan decarboxylase, aromatic-L-amino-acid decarboxylase activity (EC 4.1.1.28)
Where:
  L-Trp = L-tryptophan zwitterion
  Tryptophan decarboxylase = any of OPUNC08G02340, OPUNC05G19990, OPUNC01G31410, OPUNC10G07910, OPUNC08G02330, Homologues of Tryptophan decarboxylase (LOC_OS07G25590.1)
  Homologues of Tryptophan decarboxylase (LOC_OS07G25590.1) = any of OPUNC07G11090
Next: step 2
Leads on, in another pathway, to: tryptamine+H2O+O2->ammonia+indole acetaldehyde+H2O2 (in IAA biosynthesis I); tryptamine+O2+NADPH->N-hydroxyl-tryptamine+H2O+NADP+ (in IAA biosynthesis I)

2. Strictosidine synthase
tryptamine + secologanin => strictosidine + H2O
Compartment: cytosol
Catalyst: strictosidine synthase, strictosidine synthase activity (EC 3.5.99.13)
Where:
  strictosidine = 3alpha(S)-strictosidine
  strictosidine synthase = any of OPUNC09G06930, OPUNC08G04420, OPUNC10G15690, OPUNC03G31440, OPUNC03G11070, OPUNC08G14280, OPUNC07G20600, Homologues of strictosidine synthase (LOC_OS12G04424.1), Homologues of SMP-30/Gluconolaconase/LRE-like region containing protein (LOC_OS07G35970.1)
  Homologues of strictosidine synthase (LOC_OS12G04424.1) = any of OPUNC12G02340, OPUNC11G02390
  Homologues of SMP-30/Gluconolaconase/LRE-like region containing protein (LOC_OS07G35970.1) = any of OPUNC07G16490, OPUNC07G16480, OPUNC07G16500

Members (18): OPUNC01G31410, OPUNC03G11070, OPUNC03G31440, OPUNC05G19990, OPUNC07G11090, OPUNC07G16480, OPUNC07G16490, OPUNC07G16500, OPUNC07G20600, OPUNC08G02330, OPUNC08G02340, OPUNC08G04420, OPUNC08G14280, OPUNC09G06930, OPUNC10G07910, OPUNC10G15690, OPUNC11G02390, OPUNC12G02340